Organism: Pseudomonas syringae pv. coryli. Proteins placed by automatic annotation (unreviewed entries).

Sub-pathway: 7,8-dihydroneopterin triphosphate from GTP
Step 1 of 1: GTP cyclohydrolase I (EC 3.5.4.16). Genes: folE (ALO75_03398, A0A0P9M3A9), folE (ALO75_01413, A0A0P9PRJ2)
  GTP + H2O = 7,8-dihydroneopterin 3'-triphosphate + formate + H(+) [RHEA:17473]

Pathway: 7,8-dihydroneopterin triphosphate biosynthesis (cofactor biosynthesis) in Pseudomonas syringae pv. coryli.
